FMN biosynthesis in Oxyruncus cristatus

Class: Cofactor biosynthesis. Proteins placed by automatic annotation (unreviewed entries).

Sub-pathway: FMN from riboflavin (ATP route)
Step 1 of 1: riboflavin kinase (EC 2.7.1.26). Genes: Rfk (OXYCRI_R10209, A0A7L0ZW66)
  riboflavin + ATP = FMN + ADP + H(+) [RHEA:14357]
